Photosynthesis > photophosphorylation > photosystem II > photosynthetic acclimation > non-photochemical quenching (NPQ) > qE/qZ-type quenching > xanthophyll cycle > violaxanthin de-epoxidase (VDE)
Oropetium thomaeum, MapMan bin assignment (PLAZA 5.0)

Identifier: 1.1.1.5.3.1.2.1
Parent bin: Photosynthesis > photophosphorylation > photosystem II > photosynthetic acclimation > non-photochemical quenching (NPQ) > qE/qZ-type quenching > xanthophyll cycle

Genes assigned to this bin (1):
- Ot_Chr6_g08832
